Glycerol degradation via glycerol kinase pathway in Conidiobolus coronatus NRRL 28638

Class: Polyol metabolism. Proteins placed by automatic annotation (unreviewed entries).

Sub-pathway: sn-glycerol 3-phosphate from glycerol
Step 1 of 1: glycerol kinase (EC 2.7.1.30). Genes: CONCODRAFT_39959 (A0A137P4W0)
  glycerol + ATP = sn-glycerol 3-phosphate + ADP + H(+) [RHEA:21644]
